Organism: Oryza sativa ssp. japonica
Source: MapMan bin assignment (PLAZA 5.0)

Genes assigned to this bin (1):
- LOC4329023 (protein phosphatase 2C and cyclic nucleotide-binding/kinase domain-containing protein)

MapMan bin: Protein modification > phosphorylation > bifunctional cGMP-dependent protein kinase and phosphatase (PKG)
Identifier: 18.4.23
Parent bin: Protein modification > phosphorylation
